Photosynthesis > photophosphorylation > photosystem II > PS-II complex > reaction center complex
Beta vulgaris subsp. vulgaris, MapMan bin assignment (MapMan store resource 534)

Identifier: 1.1.1.2.1
Parent bin: Photosynthesis > photophosphorylation > photosystem II > PS-II complex
Child terms with annotated genes: Photosynthesis > photophosphorylation > photosystem II > PS-II complex > reaction center complex > component D1/PsbA (1); Photosynthesis > photophosphorylation > photosystem II > PS-II complex > reaction center complex > component D2/PsbD (2); Photosynthesis > photophosphorylation > photosystem II > PS-II complex > reaction center complex > component CP47/PsbB (2); Photosynthesis > photophosphorylation > photosystem II > PS-II complex > reaction center complex > component CP43/PsbC (1); Photosynthesis > photophosphorylation > photosystem II > PS-II complex > reaction center complex > cytochrome b559 heterodimer (3); Photosynthesis > photophosphorylation > photosystem II > PS-II complex > reaction center complex > component PsbI (1)

Photosynthesis > photophosphorylation > photosystem II > PS-II complex > reaction center complex > component D1/PsbA (1):
- alg63270.1

Photosynthesis > photophosphorylation > photosystem II > PS-II complex > reaction center complex > component D2/PsbD (2):
- bv5_110350_pzrc
- alg63284.1

Photosynthesis > photophosphorylation > photosystem II > PS-II complex > reaction center complex > component CP47/PsbB (2):
bv1_008900_pnio, alg63314.1

Photosynthesis > photophosphorylation > photosystem II > PS-II complex > reaction center complex > component CP43/PsbC (1):
- alg63285.1

Photosynthesis > photophosphorylation > photosystem II > PS-II complex > reaction center complex > cytochrome b559 heterodimer (3):
- alg63304.1
- alg63305.1
- bv2_037630_qtrs

Photosynthesis > photophosphorylation > photosystem II > PS-II complex > reaction center complex > component PsbI (1):
- alg63273.1
